Organism: Pseudozyma hubeiensis SY62. Proteins placed by automatic annotation (unreviewed entries).

Other members. Genes: PHSY_000219 (R9P3I1), PHSY_004361 (R9P6A8)

Pathway: fatty acid beta-oxidation (lipid metabolism) in Pseudozyma hubeiensis SY62.
